Organism: Acetivibrio clariflavus DSM 19732. Proteins placed by automatic annotation (unreviewed entries).

Member: D-alanine--D-alanine ligase (EC 6.3.2.4). Genes: ddl (Clocl_0623, G8LTY5)
  2 D-alanine + ATP = D-alanyl-D-alanine + ADP + phosphate + H(+) [RHEA:11224]
Member: UDP-N-acetylmuramate dehydrogenase (EC 1.3.1.98). Genes: murB (Clocl_1133, G8LY75)
  UDP-N-acetyl-alpha-D-muramate + NADP(+) = UDP-N-acetyl-3-O-(1-carboxyvinyl)-alpha-D-glucosamine + NADPH + H(+) [RHEA:12248]
Member: glutamate racemase (EC 5.1.1.3). Genes: murI (Clocl_0624, G8LTY6)
  L-glutamate = D-glutamate [RHEA:12813]
Member: UDP-N-acetylmuramoyl-L-alanine--D-glutamate ligase (EC 6.3.2.9). Genes: murD (Clocl_1676, G8LSJ2)
  UDP-N-acetyl-alpha-D-muramoyl-L-alanine + D-glutamate + ATP = UDP-N-acetyl-alpha-D-muramoyl-L-alanyl-D-glutamate + ADP + phosphate + H(+) [RHEA:16429]
Member: UDP-N-acetylglucosamine 1-carboxyvinyltransferase (EC 2.5.1.7). Genes: murA (Clocl_4170, G8LUF2), murA (Clocl_0307, G8M1W5)
  phosphoenolpyruvate + UDP-N-acetyl-alpha-D-glucosamine = UDP-N-acetyl-3-O-(1-carboxyvinyl)-alpha-D-glucosamine + phosphate [RHEA:18681]
Member: UDP-N-acetylmuramate--L-alanine ligase (EC 6.3.2.8). Genes: murC (Clocl_0319, G8M1X7)
  UDP-N-acetyl-alpha-D-muramate + L-alanine + ATP = UDP-N-acetyl-alpha-D-muramoyl-L-alanine + ADP + phosphate + H(+) [RHEA:23372]
Member: UDP-N-acetylmuramoyl-L-alanyl-D-glutamate--2,6-diaminopimelate ligase (EC 6.3.2.13). Genes: murE (Clocl_2424, G8LZ55)
  UDP-N-acetyl-alpha-D-muramoyl-L-alanyl-D-glutamate + meso-2,6-diaminopimelate + ATP = UDP-N-acetyl-alpha-D-muramoyl-L-alanyl-gamma-D-glutamyl-meso-2,6-diaminopimelate + ADP + phosphate + H(+) [RHEA:23676]
Member: peptidoglycan glycosyltransferase (EC 2.4.99.28). Genes: Clocl_3816 (G8M1N7)
  [GlcNAc-(1->4)-Mur2Ac(oyl-L-Ala-gamma-D-Glu-L-Lys-D-Ala-D-Ala)](n)-di-trans,octa-cis-undecaprenyl diphosphate + beta-D-GlcNAc-(1->4)-Mur2Ac(oyl-L-Ala-gamma-D-Glu-L-Lys-D-Ala-D-Ala)-di-trans,octa-cis-undecaprenyl diphosphate = [GlcNAc-(1->4)-Mur2Ac(oyl-L-Ala-gamma-D-Glu-L-Lys-D-Ala-D-Ala)](n+1)-di-trans,octa-cis-undecaprenyl diphosphate + di-trans,octa-cis-undecaprenyl diphosphate + H(+) [RHEA:23708]
Member: UDP-N-acetylmuramoyl-tripeptide--D-alanyl-D-alanine ligase (EC 6.3.2.10). Genes: murF (Clocl_2423, G8LZ54)
  D-alanyl-D-alanine + UDP-N-acetyl-alpha-D-muramoyl-L-alanyl-gamma-D-glutamyl-meso-2,6-diaminopimelate + ATP = UDP-N-acetyl-alpha-D-muramoyl-L-alanyl-gamma-D-glutamyl-meso-2,6-diaminopimeloyl-D-alanyl-D-alanine + ADP + phosphate + H(+) [RHEA:28374]
Member: phospho-N-acetylmuramoyl-pentapeptide-transferase (EC 2.7.8.13). Genes: mraY (Clocl_2422, G8LZ53)
  UDP-N-acetyl-alpha-D-muramoyl-L-alanyl-gamma-D-glutamyl-meso-2,6-diaminopimeloyl-D-alanyl-D-alanine + di-trans,octa-cis-undecaprenyl phosphate = di-trans,octa-cis-undecaprenyl diphospho-N-acetyl-alpha-D-muramoyl-L-alanyl-D-glutamyl-meso-2,6-diaminopimeloyl-D-alanyl-D-alanine + UMP [RHEA:28386]
Member: undecaprenyldiphospho-muramoylpentapeptide beta-N-acetylglucosaminyltransferase (EC 2.4.1.227). Genes: murG (Clocl_2420, G8LZ51)
  di-trans,octa-cis-undecaprenyl diphospho-N-acetyl-alpha-D-muramoyl-L-alanyl-D-glutamyl-meso-2,6-diaminopimeloyl-D-alanyl-D-alanine + UDP-N-acetyl-alpha-D-glucosamine = di-trans,octa-cis-undecaprenyl diphospho-[N-acetyl-alpha-D-glucosaminyl-(1->4)]-N-acetyl-alpha-D-muramoyl-L-alanyl-D-glutamyl-meso-2,6-diaminopimeloyl-D-alanyl-D-alanine + UDP + H(+) [RHEA:31227]
Member: lipid II isoglutaminyl synthase (glutamine-hydrolyzing) (EC 6.3.5.13); glutaminase (EC 3.5.1.2). Genes: gatD (Clocl_2193, G8LX94)
  beta-D-GlcNAc-(1->4)-Mur2Ac(oyl-L-Ala-gamma-D-Glu-L-Lys-D-Ala-D-Ala)-di-trans,octa-cis-undecaprenyl diphosphate + L-glutamine + ATP + H2O = beta-D-GlcNAc-(1->4)-Mur2Ac(oyl-L-Ala-D-isoglutaminyl-L-Lys-D-Ala-D-Ala)-di-trans,octa-cis-undecaprenyl diphosphate + L-glutamate + ADP + phosphate + H(+) [RHEA:57928]
  L-glutamine + H2O = L-glutamate + NH4(+) [RHEA:15889]
Member: lipid II isoglutaminyl synthase (glutamine-hydrolyzing) (EC 6.3.5.13). Genes: murT (Clocl_2192, G8LX93)
  beta-D-GlcNAc-(1->4)-Mur2Ac(oyl-L-Ala-gamma-D-Glu-L-Lys-D-Ala-D-Ala)-di-trans,octa-cis-undecaprenyl diphosphate + L-glutamine + ATP + H2O = beta-D-GlcNAc-(1->4)-Mur2Ac(oyl-L-Ala-D-isoglutaminyl-L-Lys-D-Ala-D-Ala)-di-trans,octa-cis-undecaprenyl diphosphate + L-glutamate + ADP + phosphate + H(+) [RHEA:57928]
  beta-D-GlcNAc-(1->4)-Mur2Ac(oyl-L-Ala-gamma-D-Glu-L-Lys-D-Ala-D-Ala)-di-trans,octa-cis-undecaprenyl diphosphate + ATP = beta-D-GlcNAc-(1->4)-Mur2Ac(oyl-L-Ala-gamma-D-O-P-Glu-L-Lys-D-Ala-D-Ala)-di-trans,octa-cis-undecaprenyl diphosphate + ADP [RHEA:59488]
  beta-D-GlcNAc-(1->4)-Mur2Ac(oyl-L-Ala-gamma-D-O-P-Glu-L-Lys-D-Ala-D-Ala)-di-trans,octa-cis-undecaprenyl diphosphate + NH4(+) = beta-D-GlcNAc-(1->4)-Mur2Ac(oyl-L-Ala-D-isoglutaminyl-L-Lys-D-Ala-D-Ala)-di-trans,octa-cis-undecaprenyl diphosphate + phosphate + H(+) [RHEA:57932]
Other members. Genes: Clocl_2858 (G8LSQ5), Clocl_2993 (G8LU99), Clocl_3042 (G8LUZ9), Clocl_2042 (G8LW36), Clocl_3217 (G8LW86), Clocl_1057 (G8LXM3), murJ (Clocl_1451, G8M1C5), Clocl_0328 (G8M1Y6), Clocl_1470 (G8M201)

Pathway: peptidoglycan biosynthesis (cell wall biogenesis) in Acetivibrio clariflavus DSM 19732.
